Organism: Triticum aestivum
Source: MapMan bin assignment (PLAZA 5.0)

Genes assigned to this bin (3):
- TraesCS2B03G0806700
- LOC100125726 (DNA-binding protein S1FA)
- LOC123053224 (DNA-binding protein S1FA2)

MapMan bin: RNA biosynthesis > transcriptional regulation > transcription factor (S1Fa)
Identifier: 15.5.31
Parent bin: RNA biosynthesis > transcriptional regulation
